# Cysteine and methionine metabolism - Sulfitobacter dubius
KEGG pathway sdub00270
Organism: Sulfitobacter dubius (Prokaryotes > Bacteria > Alphaproteobacteria > Sulfitobacter)
The steps and any description are KEGG's general ones. This genome's genes are matched to them by orthology.
Only part of this genome's gene assignments is listed here.
Class: Metabolism > Amino acid metabolism

[Methionine degradation (module M00035, partly present)]
(1) L-Methionine => S-Adenosyl-L-methionine. Orthophosphate + Diphosphate + S-Adenosyl-L-methionine <=> ATP + L-Methionine + H2O (R00177, EC 2.5.1.6). Catalysed by S-adenosylmethionine synthetase: metK (R1T39_15530).
(2) S-Adenosyl-L-methionine => S-Adenosyl-L-homocysteine. S-Adenosyl-L-methionine + DNA cytosine <=> S-Adenosyl-L-homocysteine + 5-Methylcytosine in DNA (R04858, EC 2.1.1.37). Catalysed by DNA (cytosine-5)-methyltransferase 1: R1T39_05045, R1T39_18645.
(3) S-Adenosyl-L-homocysteine => L-Homocysteine. S-Adenosyl-L-homocysteine + H2O <=> Adenosine + L-Homocysteine (R00192, EC 3.13.2.1). Catalysed by adenosylhomocysteinase: ahcY (R1T39_10905).
(4) L-Serine + L-Homocysteine => L-Cystathionine. Reaction R01290.

[Further reactions]
* 5'-Methylthioadenosine => S-Methyl-5-thio-D-ribose 1-phosphate. 5'-Methylthioadenosine + Orthophosphate <=> Adenine + S-Methyl-5-thio-D-ribose 1-phosphate (R01402, EC 2.4.2.28). Catalysed by purine-nucleoside/S-methyl-5'-thioadenosine phosphorylase / adenosine deaminase: pgeF (R1T39_07755).
* L-Aspartate => 4-Phospho-L-aspartate. ATP + L-Aspartate <=> ADP + 4-Phospho-L-aspartate (R00480, EC 2.7.2.4). Catalysed by aspartate kinase: R1T39_10330.
* L-Homoserine <=> O-Succinyl-L-homoserine. Succinyl-CoA + L-Homoserine <=> CoA + O-Succinyl-L-homoserine (R01777, EC 2.3.1.46). Catalysed by homoserine O-succinyltransferase/O-acetyltransferase: metA (R1T39_04015).
* O-Succinyl-L-homoserine => L-Cystathionine. O-Succinyl-L-homoserine + L-Cysteine <=> L-Cystathionine + Succinate (R03260, EC 2.5.1.48). Catalysed by cystathionine gamma-synthase: R1T39_01015.
* L-Cystathionine => L-Homocysteine. L-Cystathionine + H2O <=> L-Homocysteine + Ammonia + Pyruvate (R01286, EC 4.4.1.13). Catalysed by cysteine-S-conjugate beta-lyase: R1T39_09615.
* L-Serine <=> O-Acetyl-L-serine. L-Serine + Acetyl-CoA <=> O-Acetyl-L-serine + CoA (R00586, EC 2.3.1.30). Catalysed by serine O-acetyltransferase: cysE (R1T39_01810).
* L-Methionine => Methanethiol. L-Methionine + H2O <=> Methanethiol + Ammonia + 2-Oxobutanoate (R00654, EC 4.4.1.11). Catalysed by methionine-gamma-lyase: R1T39_16035.
* L-Homoserine => O-Acetyl-L-homoserine. Acetyl-CoA + L-Homoserine <=> CoA + O-Acetyl-L-homoserine (R01776, EC 2.3.1.31). Catalysed by homoserine O-succinyltransferase/O-acetyltransferase: metA.
* O-Acetyl-L-homoserine => L-Homocysteine. O-Acetyl-L-homoserine + Thiosulfate + Thioredoxin + H+ <=> L-Homocysteine + Sulfite + Thioredoxin disulfide + Acetate (R02026). Catalysed by cystathionine gamma-synthase: R1T39_01015.
* O-Acetyl-L-homoserine => L-Cystathionine. O-Acetyl-L-homoserine + L-Cysteine <=> L-Cystathionine + Acetate (R03217, EC 2.5.1.48). Catalysed by cystathionine gamma-synthase: R1T39_01015.
* O-Succinyl-L-homoserine => 2-Oxobutanoate. O-Succinyl-L-homoserine + H2O <=> 2-Oxobutanoate + Succinate + Ammonia (R00999, EC 2.5.1.48). Catalysed by cystathionine gamma-synthase: R1T39_01015.
* 2-Oxobutanoate <=> (S)-2-Aminobutanoate. (S)-2-Aminobutanoate + 2-Oxoglutarate <=> 2-Oxobutanoate + L-Glutamate (R10991, EC 2.6.1.42). Catalysed by branched-chain amino acid aminotransferase: R1T39_13605, R1T39_14940.
* O-Succinyl-L-homoserine => L-Homocysteine. O-Succinyl-L-homoserine + Hydrogen sulfide <=> L-Homocysteine + Succinate (R01288, EC 2.5.1.48, 2.5.1.-). Catalysed by cystathionine gamma-synthase: R1T39_01015; O-succinylhomoserine sulfhydrylase: metZ (R1T39_05965).
* L-Cysteine <=> Pyruvate. L-Cysteine + H2O <=> Hydrogen sulfide + Pyruvate + Ammonia (R00782, EC 4.4.1.13). Catalysed by cysteine-S-conjugate beta-lyase: R1T39_09615.
* 3-Sulfino-L-alanine => 3-Sulfinylpyruvate. 3-Sulfino-L-alanine + 2-Oxoglutarate <=> 3-Sulfinylpyruvate + L-Glutamate (R02619, EC 2.6.1.1). Catalysed by aspartate aminotransferase: R1T39_06540; aspartate aminotransferase: R1T39_11920.
* Mercaptopyruvate => Pyruvate. Mercaptopyruvate + Thioredoxin <=> Hydrogen sulfide + Pyruvate + Thioredoxin disulfide (R03105, EC 2.8.1.2). Catalysed by thiosulfate/3-mercaptopyruvate sulfurtransferase: sseA (R1T39_11915).
* L-Cysteine <=> Mercaptopyruvate. L-Cysteine + 2-Oxoglutarate <=> Mercaptopyruvate + Glutamate (R00896, EC 2.6.1.1). Catalysed by aspartate aminotransferase: R1T39_06540; aspartate aminotransferase: R1T39_11920.
* L-Cysteate <=> 3-Sulfopyruvate. L-Cysteate + 2-Oxoglutarate <=> 3-Sulfopyruvate + L-Glutamate (R02433, EC 2.6.1.1). Catalysed by aspartate aminotransferase: R1T39_06540; aspartate aminotransferase: R1T39_11920.
* L-Cystine => Thiocysteine. L-Cystine + H2O <=> Pyruvate + Ammonia + Thiocysteine (R02408, EC 4.4.1.13). Catalysed by cysteine-S-conjugate beta-lyase: R1T39_09615.
* O-Phospho-L-serine <=> 3-Phosphonooxypyruvate. O-Phospho-L-serine + 2-Oxoglutarate <=> 3-Phosphonooxypyruvate + L-Glutamate (R04173, EC 2.6.1.52). Catalysed by phosphoserine aminotransferase: R1T39_10350.
* (2R)-3-Sulfolactate <=> 3-Sulfopyruvate. (2R)-3-Sulfolactate + NAD+ <=> 3-Sulfopyruvate + NADH + H+ (R07136, EC 1.1.1.37). Catalysed by malate dehydrogenase: mdh (R1T39_14820).

[Modules complete in this genome]
* Cysteine biosynthesis, serine => cysteine (M00021)
